Pathway: Parkinson disease - Rhinopithecus roxellana (golden snub-nosed monkey)
KEGG pathway rro05012
Organism: Rhinopithecus roxellana (golden snub-nosed monkey) (Eukaryotes > Animals > Mammals > Primates)
Genes are placed on KEGG's reference pathway by orthology. The organism may not use every step.
Class: Human Diseases > Neurodegenerative disease

Interactions and regulation (reference wiring, genes placed by orthology):
Key: -> activation, -| inhibition, => induced expression, =| repressed expression, --- binding, -+- dissociation, ..> indirect effect, -/- lost interaction, ... state change.
UBA1/UBA7 --- UBA52 group (UBA52, RPS27A, UBB, UBC, 104657521 [RP-L40e], 115894892 [RP-L40e], 104673976 [RP-S27Ae], 115894201 [RP-S27Ae])
PRKN -/- UBE2L5 group (UBE2L5, UBE2L3, UBE2L6, 104657843 [UBE2L3], 115892152 [UBE2L3]); the complex of PSMA6 group (PSMA6, PSMA2, PSMA4, PSMA7, PSMA8, PSMA5, PSMA1, PSMA3, PSMB6, PSMB7, PSMB3, PSMB2, PSMB5, PSMB1, PSMB4, 115899063 [PSMA1]) + PSMC2 group (PSMC2, PSMC1, PSMC4, PSMC6, PSMC3, PSMC5, PSMD2, PSMD1, PSMD3, PSMD9, PSMD12, PSMD11, PSMD6, PSMD7, PSMD13, PSMD4, PSMD14, PSMD8, ADRM1, SEM1, 104658905 [PSMC1], 104662043 [PSMC1], 104682317 [PSMC1], 115893294 [SHFM1]); SNCA; GPR37; SEPTIN5; SNCAIP
UBE2L5 group --- UBA52 group
UBA52 group --- UBA52 group
SNCA -| the complex of PSMA6 group + PSMC2 group
SNCA -| HSPA5
HSPA5 -| ATF6; ERN1; EIF2AK3
ATF6 => DDIT3
EIF2AK3 -> EIF2S1
EIF2S1 -> ATF4
ATF4 => DDIT3
ERN1 -> XBP1
Adenosine -> ADORA2A
ADORA2A -> GNAL/GNAS/104663799 [GNAS]
GNAL/GNAS/104663799 [GNAS] -> ADCY5
ADCY5 -> 3',5'-Cyclic AMP
3',5'-Cyclic AMP -> PRKACG/PRKACB/104661051 [PKA]
Calcium cation -> CALML6 group (CALML6, CALML4, CALM2, CALML5, CALML3, CALM1, CALM3, 104656871 [CALM], 104662055 [CALM], 104674211 [CALM], 104680741 [CALM])
CALML6 group -> CAMK2G group (CAMK2G, CAMK2A, CAMK2B, CAMK2D)
CAMK2G group -> MAPT (phosphorylation)
PRKN -> PLCG1
PLCG1 -> D-myo-Inositol 1,4,5-trisphosphate; Diacylglycerol
D-myo-Inositol 1,4,5-trisphosphate -> ITPR1/ITPR2/ITPR3
ITPR1/ITPR2/ITPR3 -> Calcium cation
PRKN -/- MAOA/MAOB
SNCA -/- TH
Dopamine -/- DRD2; DRD1
DRD2 -/- GNAI3/GNAI2/GNAI1
GNAI3/GNAI2/GNAI1 -/- ADCY5
DRD1 -/- GNAL/GNAS/104663799 [GNAS]
GNAL/GNAS/104663799 [GNAS] -/- ADCY5
ADCY5 -/- 3',5'-Cyclic AMP
3',5'-Cyclic AMP -/- PRKACG/PRKACB/104661051 [PKA]
SNCA -| SLC18A1/SLC18A2
Rotenone -| ND1 group (ND1, ND2, ND3, ND4, ND4L, ND5, ND6, NDUFV1, NDUFV2, NDUFV3, NDUFA1, NDUFA2, NDUFA3, COXFA4, COXFA4L2, NDUFA5, NDUFA6, NDUFA7, NDUFA8, NDUFA9, NDUFA10, NDUFAB1, NDUFA11, NDUFA12, NDUFA13, NDUFB1, NDUFB2, NDUFB3, NDUFB4, NDUFB5, NDUFB6, NDUFB7, NDUFB8, NDUFB9, NDUFB10, NDUFB11, NDUFS1, NDUFS2, NDUFS3, NDUFS4, NDUFS5, NDUFS6, NDUFS7, NDUFS8, NDUFC1, NDUFC2, 104674738 [NDUFV2], 104668090 [NDUFA1], 104681673 [NDUFA2], 115898341 [NDUFA4], 115900323 [NDUFA4], 104663455 [NDUFA5], 104680801 [NDUFA5], 115897013 [NDUFA6], 104666513 [NDUFB4], 115894162 [NDUFB4], 115898156 [NDUFB4], 104656987 [NDUFB5], 115894594 [NDUFB5], 104682589 [NDUFB7], 104664715 [NDUFS2], 115891979 [NDUFS3], 104654148 [NDUFS5], 104670266 [NDUFS5], 104681936 [NDUFS5], 115896538 [NDUFS5], 115898976 [NDUFS5])
Manganese -| SDHA group (SDHA, SDHB, SDHC, SDHD, 104662045 [SDHA], 104663917 [SDHC], 104669001 [SDHC], 104675621 [SDHC])
1-Methyl-4-phenylpyridinium -| ND1 group
PINK1 -| ND1 group
SNCA -| ND1 group
Calcium cation -> VDAC1 group (VDAC1, SLC25A6, SLC25A4, SLC25A5, PPIF, VDAC2, VDAC3, 115894591 [VDAC1], 115895711 [VDAC1], 104661254 [SLC25A4S], 115899258 [SLC25A4S])
VDAC1 group -> 104661761 [CYC] group (104661761 [CYC], 104672188 [CYC], 104679886 [CYC], 104681924 [CYC], 115893266 [CYC], 115893541 [CYC], 115894533 [CYC], 115898126 [CYC], 115899152 [CYC])
104661761 [CYC] group -> CASP9
CASP9 -> CASP3/104666783 [CASP3]
TRAP1 -| 104661761 [CYC] group
PINK1 -/- HTRA2
HTRA2 -| 104661761 [CYC] group
APAF1 -> CASP9
Maneb -| CYTB group (CYTB, 104656160 [UQCRFS1], 104668069 [UQCRFS1], 104671687 [CYC1], 104667772 [QCR1], 104682087 [QCR2], 104662117 [QCR6], 104671564 [QCR7], 104659826 [QCR8], 104659363 [QCR9], 104657632 [QCR10], 104671409 [QCR10], 115897633 [QCR10])
PINK1 -/- PRKN
PRKN -/- MFN1/MFN2
PARK7 group (PARK7, 115895970 [PARK7], 115895993 [PARK7], 115896206 [PARK7]) -/- BCL2L1
BCL2L1 -/- BAX
BAX -> 104661761 [CYC] group
PRKN -/- BAX
SNCA -| KIF5B group (KIF5B, KIF5C, KIF5A, KLC1, KLC2, KLC4, KLC3)
TUBAL3 group (TUBAL3, TUBA8, TUBA1C, 104660054 [TUBA], 104666661 [TUBA], 104672253 [TUBA], 104676885 [TUBA], 104679721 [TUBA], 104679722 [TUBA], 104682166 [TUBA], 115898194 [TUBA]) --- TUBB2A group (TUBB2A, TUBB1, TUBB4A, TUBB, TUBB4B, TUBB6, 104661226 [TUBB], 104669765 [TUBB], 104671529 [TUBB], 104674179 [TUBB], 104678490 [TUBB], 115892025 [TUBB], 115892049 [TUBB], 115893883 [TUBB], 115896185 [TUBB], 115897019 [TUBB])
Reactive oxygen species -| KEAP1; TXN/TXN2/104672237 [TXN]
TXN/TXN2/104672237 [TXN] -| the complex of DAXX + MAP3K5
the complex of DAXX + MAP3K5 -> MAPK10/MAPK9/MAPK8
KEAP1 -| NFE2L2
NFE2L2 => TXN/TXN2/104672237 [TXN]
DAXX -/- PARK7 group; TP53
PARK7 group -/- the complex of DAXX + MAP3K5; NFE2L2; TP53
TP53 => DUSP1

Genes:
104662045: LOW QUALITY PROTEIN: succinate dehydrogenase [ubiquinone] flavoprotein subunit, mitochondrial-like [K00234; EC 1.3.5.1]
SDHA (104668708): succinate dehydrogenase [ubiquinone] flavoprotein subunit, mitochondrial isoform X1 [K00234; EC 1.3.5.1]
SDHB (104669912): succinate dehydrogenase [ubiquinone] iron-sulfur subunit, mitochondrial [K00235; EC 1.3.5.1]
104663917: succinate dehydrogenase cytochrome b560 subunit, mitochondrial isoform X1 [K00236]
SDHC (104665348): succinate dehydrogenase cytochrome b560 subunit, mitochondrial isoform X1 [K00236]
104669001: succinate dehydrogenase cytochrome b560 subunit, mitochondrial-like isoform X1 [K00236]
104675621: succinate dehydrogenase cytochrome b560 subunit, mitochondrial-like isoform X1 [K00236]
SDHD (104677354): succinate dehydrogenase [ubiquinone] cytochrome b small subunit, mitochondrial isoform X1 [K00237]
MAOA (104653770): amine oxidase [flavin-containing] A isoform X1 [K00274; EC 1.4.3.4]
MAOB (104653771): amine oxidase [flavin-containing] B [K00274; EC 1.4.3.4]
104656160: cytochrome b-c1 complex subunit Rieske, mitochondrial [K00411; EC 7.1.1.8]
104668069: cytochrome b-c1 complex subunit Rieske, mitochondrial-like [K00411; EC 7.1.1.8]
CYTB (4171546): cytochrome b [K00412]
104671687: ubiquinol-cytochrome c reductase cytochrome c1 subunit [K00413]
104667772: ubiquinol-cytochrome c reductase core subunit 1 [K00414]
104682087: ubiquinol-cytochrome c reductase core subunit 2 [K00415]
104662117: ubiquinol-cytochrome c reductase subunit 6 [K00416]
104671564: ubiquinol-cytochrome c reductase subunit 7 [K00417]
104659826: ubiquinol-cytochrome c reductase subunit 8 [K00418]
104659363: ubiquinol-cytochrome c reductase subunit 9 [K00419]
104657632: ubiquinol-cytochrome c reductase subunit 10 [K00420]
104671409: ubiquinol-cytochrome c reductase subunit 10 [K00420]
115897633: ubiquinol-cytochrome c reductase subunit 10 [K00420]
TH (104677105): tyrosine 3-monooxygenase isoform X1 [K00501; EC 1.14.16.2]
PLCG1 (104672220): 1-phosphatidylinositol 4,5-bisphosphate phosphodiesterase gamma-1 isoform X1 [K01116; EC 3.1.4.11]
APAF1 (104656342): apoptotic protease-activating factor 1 isoform X1 [K02084]
ATP8 (4171538): ATP synthase F0 subunit 8 [K02125]
ATP6 (4171539): ATP synthase F0 subunit 6 [K02126]
ATP5PB (104658937): ATP synthase F(0) complex subunit B1, mitochondrial isoform X1 [K02127]
ATP5MC1 (104659648): ATP synthase F(0) complex subunit C1, mitochondrial [K02128]
ATP5MC2 (104670586): ATP synthase F(0) complex subunit C2, mitochondrial isoform X1 [K02128]
ATP5MC3 (104672398): ATP synthase F(0) complex subunit C3, mitochondrial [K02128]
ATP5PF (104678202): ATP synthase-coupling factor 6, mitochondrial [K02131]
ATP5F1A (104680752): ATP synthase subunit alpha, mitochondrial [K02132]
ATP5F1B (104673663): ATP synthase subunit beta, mitochondrial [K02133; EC 7.1.2.2]
ATP5F1D (104671420): ATP synthase subunit delta, mitochondrial [K02134]
ATP5F1E (104663802): ATP synthase subunit epsilon, mitochondrial [K02135]
ATP5F1C (104682665): ATP synthase subunit gamma, mitochondrial isoform X1 [K02136]
ATP5PO (104658760): ATP synthase subunit O, mitochondrial [K02137]
ATP5PD (104659379): ATP synthase subunit d, mitochondrial [K02138]
BAX (104666540): apoptosis regulator BAX isoform X1 [K02159]
CALML6 (104653554): calmodulin-like protein 6 isoform X2 [K02183]
104656871: calmodulin-like [K02183]
104662055: calmodulin [K02183]
CALML4 (104662590): LOW QUALITY PROTEIN: calmodulin-like protein 4 [K02183]
CALM2 (104663170): calmodulin-2 [K02183]
CALML5 (104664834): calmodulin-like protein 5 [K02183]
CALML3 (104664835): calmodulin-like protein 3 [K02183]
CALM1 (104670544): calmodulin-1 [K02183]
CALM3 (104673406): calmodulin-3 [K02183]
104674211: calmodulin-alpha-like [K02183]
104680741: calmodulin-alpha-like [K02183]
104666783: caspase-3-like [K02187; EC 3.4.22.56]
CASP3 (104673791): caspase-3 [K02187; EC 3.4.22.56]
COX1 (4171536): cytochrome c oxidase subunit I [K02256; EC 7.1.1.9]
COX2 (4171537): cytochrome c oxidase subunit II [K02261]
COX3 (4171540): cytochrome c oxidase subunit III [K02262]
104653722: cytochrome c oxidase subunit 4 [K02263]
104656020: cytochrome c oxidase subunit 4 [K02263]
104672160: cytochrome c oxidase subunit 5a [K02264]
104661470: cytochrome c oxidase subunit 5b [K02265]
104660364: cytochrome c oxidase subunit 6a [K02266]
104661582: cytochrome c oxidase subunit 6a [K02266]
104666251: cytochrome c oxidase subunit 6a [K02266]
104670251: cytochrome c oxidase subunit 6a [K02266]
104667089: cytochrome c oxidase subunit 6b [K02267]
104682113: cytochrome c oxidase subunit 6b [K02267]
104679876: cytochrome c oxidase subunit 6c [K02268]
115892804: cytochrome c oxidase subunit 6c [K02268]
115893203: cytochrome c oxidase subunit 6c [K02268]
115894606: cytochrome c oxidase subunit 6c [K02268]
115895267: cytochrome c oxidase subunit 6c [K02268]
104666288: cytochrome c oxidase subunit 7a [K02270]
104669287: cytochrome c oxidase subunit 7a [K02270]
COX7A2L (104677541): cytochrome c oxidase subunit 7a [K02270]
104669550: cytochrome c oxidase subunit 7b [K02271]
104671254: cytochrome c oxidase subunit 7b [K02271]
104680071: cytochrome c oxidase subunit 7b [K02271]
115900678: cytochrome c oxidase subunit 7b [K02271]
104672609: cytochrome c oxidase subunit 7c [K02272]
115892348: cytochrome c oxidase subunit 7c [K02272]
115892928: cytochrome c oxidase subunit 7c [K02272]
115893223: cytochrome c oxidase subunit 7c [K02272]
115893945: cytochrome c oxidase subunit 7c [K02272]
115894755: cytochrome c oxidase subunit 7c [K02272]
115896524: cytochrome c oxidase subunit 7c [K02272]
115896572: cytochrome c oxidase subunit 7c [K02272]
115896575: cytochrome c oxidase subunit 7c [K02272]
115896799: cytochrome c oxidase subunit 7c [K02272]
115897482: cytochrome c oxidase subunit 7c [K02272]
115897625: cytochrome c oxidase subunit 7c [K02272]
115897656: cytochrome c oxidase subunit 7c [K02272]
115898290: cytochrome c oxidase subunit 7c [K02272]
115898701: cytochrome c oxidase subunit 7c [K02272]
115898718: cytochrome c oxidase subunit 7c [K02272]
115898761: cytochrome c oxidase subunit 7c [K02272]
115899083: cytochrome c oxidase subunit 7c [K02272]
115899181: cytochrome c oxidase subunit 7c [K02272]
115899665: cytochrome c oxidase subunit 7c [K02272]
115899666: cytochrome c oxidase subunit 7c [K02272]
115899930: cytochrome c oxidase subunit 7c [K02272]
104672955: cytochrome c oxidase subunit 8 [K02273]
104679055: cytochrome c oxidase subunit 8 [K02273]
DAXX (104657969): death domain-associated protein 6 isoform X1 [K02308]
PSMA1 (104681941): proteasome subunit alpha type-1 isoform X1 [K02725; EC 3.4.25.1]
115899063: proteasome subunit alpha type-1 [K02725; EC 3.4.25.1]
PSMA2 (104676695): proteasome subunit alpha type-2 [K02726; EC 3.4.25.1]
PSMA3 (104657815): proteasome subunit alpha type-3 [K02727; EC 3.4.25.1]
PSMA4 (104677978): proteasome subunit alpha type-4 [K02728; EC 3.4.25.1]
PSMA5 (104655901): proteasome subunit alpha type-5 isoform X1 [K02729; EC 3.4.25.1]
PSMA6 (104679823): proteasome subunit alpha type-6 isoform X1 [K02730; EC 3.4.25.1]
PSMA7 (104663887): proteasome subunit alpha type-7 [K02731; EC 3.4.25.1]
PSMA8 (104676060): proteasome subunit alpha-type 8 isoform X1 [K02731; EC 3.4.25.1]
PSMB1 (104674403): proteasome subunit beta type-1 [K02732; EC 3.4.25.1]
PSMB2 (104660141): proteasome subunit beta type-2 [K02734; EC 3.4.25.1]
PSMB3 (104674874): proteasome subunit beta type-3 [K02735; EC 3.4.25.1]
PSMB4 (104681040): proteasome subunit beta type-4 [K02736; EC 3.4.25.1]
PSMB5 (104674143): proteasome subunit beta type-5 [K02737; EC 3.4.25.1]
PSMB6 (104663088): proteasome subunit beta type-6 isoform X1 [K02738; EC 3.4.25.1]
PSMB7 (104664369): proteasome subunit beta type-7 [K02739; EC 3.4.25.1]
104657521: ubiquitin-large subunit ribosomal protein L40e [K02927]
UBA52 (104680628): ubiquitin-60S ribosomal protein L40 isoform X1 [K02927]
115894892: ubiquitin-large subunit ribosomal protein L40e [K02927]
104673976: ubiquitin-40S ribosomal protein S27a [K02977]
RPS27A (104677290): LOW QUALITY PROTEIN: ubiquitin-40S ribosomal protein S27a [K02977]
115894201: ubiquitin-40S ribosomal protein S27a [K02977]
PSMD2 (104664628): 26S proteasome non-ATPase regulatory subunit 2 [K03028]
PSMD4 (104681047): 26S proteasome non-ATPase regulatory subunit 4 isoform X1 [K03029]
PSMD14 (104666029): 26S proteasome non-ATPase regulatory subunit 14 [K03030]
PSMD8 (104679956): 26S proteasome non-ATPase regulatory subunit 8 [K03031]
PSMD1 (104661392): 26S proteasome non-ATPase regulatory subunit 1 [K03032]
PSMD3 (104671873): 26S proteasome non-ATPase regulatory subunit 3 [K03033]
PSMD12 (104675424): 26S proteasome non-ATPase regulatory subunit 12 [K03035]
PSMD11 (104669328): 26S proteasome non-ATPase regulatory subunit 11 [K03036]
PSMD6 (104653845): 26S proteasome non-ATPase regulatory subunit 6 isoform X1 [K03037]
PSMD7 (104655883): 26S proteasome non-ATPase regulatory subunit 7 [K03038]
PSMD13 (104672642): 26S proteasome non-ATPase regulatory subunit 13 [K03039]
PSMC2 (104673545): 26S proteasome regulatory subunit 7 [K03061]
104658905: LOW QUALITY PROTEIN: 26S proteasome regulatory subunit 4 [K03062]
104662043: 26S proteasome regulatory subunit 4 [K03062]
PSMC1 (104670546): 26S proteasome regulatory subunit 4 [K03062]
104682317: 26S proteasome regulatory subunit 4 [K03062]
PSMC4 (104676129): 26S proteasome regulatory subunit 6B [K03063]
PSMC6 (104669166): 26S proteasome regulatory subunit 10B isoform X1 [K03064]
PSMC3 (104668413): 26S proteasome regulatory subunit 6A [K03065]
PSMC5 (104675461): 26S proteasome regulatory subunit 8 isoform X1 [K03066]
UBA1 (104664586): ubiquitin-like modifier-activating enzyme 1 isoform X2 [K03178; EC 6.2.1.45]
EIF2S1 (104665027): eukaryotic translation initiation factor 2 subunit 1 [K03237]
TXN (104664142): thioredoxin [K03671]
104672237: thioredoxin [K03671]
TXN2 (104682485): thioredoxin [K03671]
ND1 (4171534): NADH dehydrogenase subunit 1 [K03878; EC 7.1.1.2]
ND2 (4171535): NADH dehydrogenase subunit 2 [K03879; EC 7.1.1.2]
ND3 (4171541): NADH dehydrogenase subunit 3 [K03880; EC 7.1.1.2]
ND4 (4171543): NADH dehydrogenase subunit 4 [K03881; EC 7.1.1.2]
ND4L (4171542): NADH dehydrogenase subunit 4L [K03882; EC 7.1.1.2]
ND5 (4171544): NADH dehydrogenase subunit 5 [K03883; EC 7.1.1.2]
ND6 (4171545): NADH dehydrogenase subunit 6 [K03884; EC 7.1.1.2]
NDUFS1 (104653602): NADH-ubiquinone oxidoreductase 75 kDa subunit, mitochondrial isoform X1 [K03934; EC 7.1.1.2]
104664715: LOW QUALITY PROTEIN: NADH dehydrogenase [ubiquinone] iron-sulfur protein 2, mitochondrial-like [K03935; EC 7.1.1.2]
NDUFS2 (104665340): NADH dehydrogenase [ubiquinone] iron-sulfur protein 2, mitochondrial isoform X1 [K03935; EC 7.1.1.2]
NDUFS3 (104668417): NADH dehydrogenase [ubiquinone] iron-sulfur protein 3, mitochondrial isoform X1 [K03936; EC 7.1.1.2]
115891979: LOW QUALITY PROTEIN: NADH dehydrogenase [ubiquinone] iron-sulfur protein 3, mitochondrial-like [K03936; EC 7.1.1.2]
NDUFS4 (104672473): NADH dehydrogenase [ubiquinone] iron-sulfur protein 4, mitochondrial isoform X1 [K03937]
NDUFS5 (104653643): NADH dehydrogenase [ubiquinone] iron-sulfur protein 5 [K03938]
104654148: NADH dehydrogenase [ubiquinone] iron-sulfur protein 5-like [K03938]
104670266: NADH dehydrogenase [ubiquinone] iron-sulfur protein 5 [K03938]
104681936: NADH dehydrogenase [ubiquinone] iron-sulfur protein 5-like [K03938]
115896538: NADH dehydrogenase [ubiquinone] iron-sulfur protein 5-like [K03938]
115898976: NADH dehydrogenase [ubiquinone] iron-sulfur protein 5-like [K03938]
NDUFS6 (104661530): NADH dehydrogenase [ubiquinone] iron-sulfur protein 6, mitochondrial [K03939]
NDUFS7 (104671414): NADH dehydrogenase [ubiquinone] iron-sulfur protein 7, mitochondrial isoform X2 [K03940; EC 7.1.1.2]
NDUFS8 (104664718): NADH dehydrogenase [ubiquinone] iron-sulfur protein 8, mitochondrial [K03941; EC 7.1.1.2]
NDUFV1 (104664727): NADH dehydrogenase [ubiquinone] flavoprotein 1, mitochondrial [K03942; EC 7.1.1.2]
NDUFV2 (104670231): NADH dehydrogenase [ubiquinone] flavoprotein 2, mitochondrial isoform X1 [K03943; EC 7.1.1.2]
104674738: NADH dehydrogenase [ubiquinone] flavoprotein 2, mitochondrial-like [K03943; EC 7.1.1.2]
NDUFV3 (104678001): NADH dehydrogenase [ubiquinone] flavoprotein 3, mitochondrial isoform X1 [K03944]
104668090: NADH dehydrogenase [ubiquinone] 1 alpha subcomplex subunit 1 [K03945]
NDUFA1 (115898726): NADH dehydrogenase [ubiquinone] 1 alpha subcomplex subunit 1 [K03945]
104681673: NADH dehydrogenase [ubiquinone] 1 alpha subcomplex subunit 2-like [K03946]
NDUFA2 (104681769): NADH dehydrogenase [ubiquinone] 1 alpha subcomplex subunit 2 [K03946]
NDUFA3 (104676020): NADH dehydrogenase [ubiquinone] 1 alpha subcomplex subunit 3 isoform X1 [K03947]
COXFA4 (104655119): cytochrome c oxidase subunit NDUFA4 [K03948]
COXFA4L2 (104682371): NADH dehydrogenase [ubiquinone] 1 alpha subcomplex subunit 4-like 2 [K03948]
115898341: cytochrome c oxidase subunit NDUFA4-like [K03948]
115900323: cytochrome c oxidase subunit NDUFA4 [K03948]
104663455: NADH dehydrogenase [ubiquinone] 1 alpha subcomplex subunit 5-like isoform X1 [K03949]
NDUFA5 (104666007): NADH dehydrogenase [ubiquinone] 1 alpha subcomplex subunit 5 [K03949]
104680801: NADH dehydrogenase [ubiquinone] 1 alpha subcomplex subunit 5 [K03949]
NDUFA6 (104670246): NADH dehydrogenase [ubiquinone] 1 alpha subcomplex subunit 6 [K03950]
115897013: NADH dehydrogenase [ubiquinone] 1 alpha subcomplex subunit 6-like [K03950]
NDUFA7 (104682265): NADH dehydrogenase [ubiquinone] 1 alpha subcomplex subunit 7 [K03951]
NDUFA8 (104655854): NADH dehydrogenase [ubiquinone] 1 alpha subcomplex subunit 8 isoform X1 [K03952]
NDUFA9 (104658990): NADH dehydrogenase [ubiquinone] 1 alpha subcomplex subunit 9, mitochondrial [K03953]
NDUFA10 (104660451): NADH dehydrogenase [ubiquinone] 1 alpha subcomplex subunit 10, mitochondrial isoform X6 [K03954]
NDUFAB1 (104658248): acyl carrier protein, mitochondrial [K03955]
NDUFA11 (104665386): NADH dehydrogenase [ubiquinone] 1 alpha subcomplex subunit 11 [K03956]
NDUFB1 (104679039): NADH dehydrogenase [ubiquinone] 1 beta subcomplex subunit 1 [K03957]
NDUFB2 (104659699): NADH dehydrogenase [ubiquinone] 1 beta subcomplex subunit 2, mitochondrial isoform X1 [K03958]
NDUFB3 (104671857): NADH dehydrogenase [ubiquinone] 1 beta subcomplex subunit 3 [K03959]
104666513: NADH dehydrogenase [ubiquinone] 1 beta subcomplex subunit 4 [K03960]
NDUFB4 (104680979): NADH dehydrogenase [ubiquinone] 1 beta subcomplex subunit 4 [K03960]
115894162: NADH dehydrogenase [ubiquinone] 1 beta subcomplex subunit 4-like [K03960]
115898156: NADH dehydrogenase [ubiquinone] 1 beta subcomplex subunit 4-like [K03960]
104656987: NADH dehydrogenase [ubiquinone] 1 beta subcomplex subunit 5, mitochondrial-like [K03961]
NDUFB5 (104670533): NADH dehydrogenase [ubiquinone] 1 beta subcomplex subunit 5, mitochondrial isoform X1 [K03961]
115894594: LOW QUALITY PROTEIN: NADH dehydrogenase [ubiquinone] 1 beta subcomplex subunit 5, mitochondrial-like [K03961]
NDUFB6 (104655058): NADH dehydrogenase [ubiquinone] 1 beta subcomplex subunit 6 isoform X1 [K03962]
NDUFB7 (104661038): NADH dehydrogenase [ubiquinone] 1 beta subcomplex subunit 7 [K03963]
104682589: NADH dehydrogenase [ubiquinone] 1 beta subcomplex subunit 7-like [K03963]
NDUFB8 (104656478): NADH dehydrogenase [ubiquinone] 1 beta subcomplex subunit 8, mitochondrial [K03964]
NDUFB9 (104662797): NADH dehydrogenase [ubiquinone] 1 beta subcomplex subunit 9 [K03965]
NDUFB10 (104681527): NADH dehydrogenase [ubiquinone] 1 beta subcomplex subunit 10 [K03966]
NDUFC1 (104654339): NADH dehydrogenase [ubiquinone] 1 subunit C1, mitochondrial [K03967]
NDUFC2 (104664308): NADH dehydrogenase [ubiquinone] 1 subunit C2 [K03968]
DRD1 (104681930): D(1A) dopamine receptor [K04144]
DRD2 (104677371): D(2) dopamine receptor isoform X1 [K04145]
GPR37 (104656222): LOW QUALITY PROTEIN: prosaposin receptor GPR37 [K04243]
ADORA2A (104672500): adenosine receptor A2a [K04266]
104661051: LOW QUALITY PROTEIN: cAMP-dependent protein kinase catalytic subunit alpha [K04345; EC 2.7.11.11]
PRKACG (104662061): cAMP-dependent protein kinase catalytic subunit gamma isoform X1 [K04345; EC 2.7.11.11]
PRKACB (104677489): cAMP-dependent protein kinase catalytic subunit beta isoform X1 [K04345; EC 2.7.11.11]
ATF4 (104682563): cyclic AMP-dependent transcription factor ATF-4 [K04374]
MAPT (104682393): microtubule-associated protein tau isoform X1 [K04380]
CASP9 (104677696): caspase-9 isoform X1 [K04399; EC 3.4.22.62]
MAP3K5 (104675014): mitogen-activated protein kinase kinase kinase 5 isoform X2 [K04426; EC 2.7.11.25]
MAPK10 (104668007): mitogen-activated protein kinase 10 isoform X1 [K04440; EC 2.7.11.24]
MAPK9 (104676194): mitogen-activated protein kinase 9 isoform X1 [K04440; EC 2.7.11.24]
MAPK8 (104678447): mitogen-activated protein kinase 8 isoform X1 [K04440; EC 2.7.11.24]
TP53 (104661662): cellular tumor antigen p53 [K04451]
DDIT3 (104682361): DNA damage-inducible transcript 3 protein isoform X1 [K04452]
CAMK2G (104669984): calcium/calmodulin-dependent protein kinase type II subunit gamma isoform X1 [K04515; EC 2.7.11.17]
CAMK2A (104670410): calcium/calmodulin-dependent protein kinase type II subunit alpha isoform X1 [K04515; EC 2.7.11.17]
CAMK2B (104671146): calcium/calmodulin-dependent protein kinase type II subunit beta isoform X1 [K04515; EC 2.7.11.17]
CAMK2D (104676623): calcium/calmodulin-dependent protein kinase type II subunit delta isoform X1 [K04515; EC 2.7.11.17]
SNCA (104672479): alpha-synuclein isoform X2 [K04528]
104657843: ubiquitin-conjugating enzyme E2 L3 [K04552; EC 2.3.2.23]
UBE2L5 (104665312): ubiquitin-conjugating enzyme E2 L5 isoform X2 [K04552; EC 2.3.2.23]
UBE2L3 (104676904): ubiquitin-conjugating enzyme E2 L3 isoform X1 [K04552; EC 2.3.2.23]
115892152: ubiquitin-conjugating enzyme E2 L3 [K04552; EC 2.3.2.23]
UBE2L6 (104654284): ubiquitin/ISG15-conjugating enzyme E2 L6 isoform X1 [K04553; EC 2.3.2.23]
UBE2J2 (104673216): ubiquitin-conjugating enzyme E2 J2 isoform X1 [K04554; EC 2.3.2.23]
UBE2G2 (104659957): ubiquitin-conjugating enzyme E2 G2 [K04555; EC 2.3.2.23]
PRKN (104669996): E3 ubiquitin-protein ligase parkin isoform X1 [K04556; EC 2.3.2.31]
SEPTIN5 (104656681): septin-5 isoform X2 [K04557]
SNCAIP (104666988): synphilin-1 isoform X1 [K04558]
SOD1 (104664641): superoxide dismutase [Cu-Zn] [K04565; EC 1.15.1.1]
BCL2L1 (104653720): bcl-2-like protein 1 isoform X1 [K04570]
GNAI3 (104655987): guanine nucleotide-binding protein G(i) subunit alpha [K04630]
GNAI2 (104667102): guanine nucleotide-binding protein G(i) subunit alpha-2 isoform X1 [K04630]
GNAI1 (104673307): guanine nucleotide-binding protein G(i) subunit alpha-1 [K04630]
GNAS (104663797): guanine nucleotide-binding protein G(s) subunit alpha isoforms XLas isoform X1 [K04632]
104663799: neuroendocrine secretory protein 55 [K04632]
GNAL (104670245): guanine nucleotide-binding protein G(olf) subunit alpha [K04633]
ITPR1 (104664252): inositol 1,4,5-trisphosphate receptor type 1 isoform X1 [K04958]
ITPR2 (104675331): inositol 1,4,5-trisphosphate receptor type 2 [K04959]
ITPR3 (104658948): inositol 1,4,5-trisphosphate receptor type 3 [K04960]
RYR3 (104680383): ryanodine receptor 3 isoform X1 [K04963]
SLC6A3 (104668699): sodium-dependent dopamine transporter [K05036]
UCHL1 (104679224): ubiquitin carboxyl-terminal hydrolase isozyme L1 [K05611; EC 3.4.19.12]
NFE2L2 (104677398): nuclear factor erythroid 2-related factor 2 isoform X1 [K05638]
PARK7 (104657558): protein/nucleic acid deglycase DJ-1 [K05687; EC 3.5.1.124]
115895970: protein/nucleic acid deglycase DJ-1-like [K05687; EC 3.5.1.124]
115895993: protein/nucleic acid deglycase DJ-1-like [K05687; EC 3.5.1.124]
115896206: protein/nucleic acid deglycase DJ-1-like [K05687; EC 3.5.1.124]
PINK1 (104663205): serine/threonine-protein kinase PINK1, mitochondrial [K05688; EC 2.7.11.1]
VDAC1 (104659812): voltage-dependent anion-selective channel protein 1 [K05862]
115894591: voltage-dependent anion-selective channel protein 1 [K05862]
115895711: voltage-dependent anion-selective channel protein 1 [K05862]
104661254: LOW QUALITY PROTEIN: ADP/ATP translocase 2 [K05863]
SLC25A6 (104663348): ADP/ATP translocase 3 [K05863]
SLC25A4 (104673801): ADP/ATP translocase 1 [K05863]
SLC25A5 (104673881): ADP/ATP translocase 2 [K05863]
115899258: ADP/ATP translocase 2 [K05863]
MFN2 (104668934): mitofusin-2 isoform X1 [K06030; EC 3.6.5.-]
ADRM1 (104663820): proteasomal ubiquitin receptor ADRM1 isoform X5 [K06691]
PSMD9 (104666289): 26S proteasome non-ATPase regulatory subunit 9 [K06693]
104660054: tubulin alpha-4A chain isoform X1 [K07374]
TUBAL3 (104664832): tubulin alpha chain-like 3 isoform X1 [K07374]
104666661: tubulin alpha-1B chain-like [K07374]
104672253: tubulin alpha-3 chain [K07374]
TUBA8 (104676295): tubulin alpha-8 chain isoform X1 [K07374]
104676885: tubulin alpha-3 chain [K07374]
TUBA1C (104679720): tubulin alpha-1C chain [K07374]
104679721: tubulin alpha-1A chain [K07374]
104679722: tubulin alpha-1B chain [K07374]
104682166: tubulin alpha-3 chain [K07374]
115898194: tubulin alpha-3 chain-like [K07374]
104661226: tubulin beta-2B chain isoform X1 [K07375]
TUBB2A (104661227): tubulin beta-2A chain [K07375]
TUBB1 (104663801): tubulin beta-1 chain [K07375]
TUBB4A (104665366): tubulin beta-4A chain [K07375]
TUBB (104666199): tubulin beta chain [K07375]
TUBB4B (104669623): tubulin beta-4B chain [K07375]
104669765: tubulin beta-8 chain [K07375]
104671529: tubulin beta-8 chain-like [K07375]
TUBB6 (104672011): tubulin beta-6 chain isoform X1 [K07375]
104674179: LOW QUALITY PROTEIN: tubulin beta-3 chain [K07375]
104678490: tubulin beta-8 chain-like isoform X1 [K07375]
115892025: tubulin beta-3 chain [K07375]
115892049: tubulin beta-8 chain-like isoform X1 [K07375]
115893883: LOW QUALITY PROTEIN: tubulin beta chain [K07375]
115896185: LOW QUALITY PROTEIN: tubulin beta-3 chain-like [K07375]
115897019: tubulin beta-2 chain-like [K07375]
ADCY5 (104668142): adenylate cyclase type 5 [K08045; EC 4.6.1.1]
SLC18A1 (104672557): chromaffin granule amine transporter isoform X1 [K08155]
SLC18A2 (104682306): synaptic vesicular amine transporter [K08155]
HTRA2 (104674825): serine protease HTRA2, mitochondrial isoform X1 [K08669; EC 3.4.21.108]
104661761: cytochrome c [K08738]
104672188: cytochrome c [K08738]
104679886: cytochrome c [K08738]
104681924: cytochrome c [K08738]
115893266: cytochrome c [K08738]
115893541: cytochrome c [K08738]
115894533: cytochrome c [K08738]
115898126: cytochrome c [K08738]
115899152: cytochrome c [K08738]
UBC (104666337): polyubiquitin-C [K08770]
UBB (104681436): polyubiquitin-B [K08770]
LRRK2 (104664577): leucine-rich repeat serine/threonine-protein kinase 2 isoform X1 [K08844; EC 2.7.11.1]
ERN1 (104675499): serine/threonine-protein kinase/endoribonuclease IRE1 isoform X1 [K08852; EC 2.7.11.1, 3.1.26.-]
EIF2AK3 (104674177): eukaryotic translation initiation factor 2-alpha kinase 3 isoform X1 [K08860; EC 2.7.11.1]
XBP1 (104659033): LOW QUALITY PROTEIN: X-box-binding protein 1 [K09027]
ATF6 (104670391): cyclic AMP-dependent transcription factor ATF-6 alpha isoform X3 [K09054]
TRAP1 (104672291): heat shock protein 75 kDa, mitochondrial [K09488]
HSPA5 (104664383): endoplasmic reticulum chaperone BiP [K09490; EC 5.6.1.10]
PPIF (104662253): peptidyl-prolyl cis-trans isomerase F, mitochondrial isoform X1 [K09565; EC 5.2.1.8]
KIF5B (104657263): kinesin-1 heavy chain [K10396; EC 5.6.1.3]
KIF5C (104658117): kinesin heavy chain [K10396; EC 5.6.1.3]
KIF5A (104682357): kinesin heavy chain [K10396; EC 5.6.1.3]
KLC1 (104654417): kinesin light chain 1 isoform X1 [K10407]
KLC2 (104664788): kinesin light chain 2 [K10407]
KLC4 (104667335): kinesin light chain 4 [K10407]
KLC3 (104673445): kinesin light chain 3 [K10407]
KEAP1 (104670474): kelch-like ECH-associated protein 1 [K10456]
UBE2G1 (104677222): ubiquitin-conjugating enzyme E2 G1 [K10575; EC 2.3.2.23]
UBE2J1 (104657898): ubiquitin-conjugating enzyme E2 J1 [K10578; EC 2.3.2.23]
UBA7 (104667236): ubiquitin-like modifier-activating enzyme 7 isoform X1 [K10698; EC 6.2.1.45]
SEM1 (104656595): 26S proteasome complex subunit SEM1 isoform X1 [K10881]
115893294: 26S proteasome complex subunit SEM1 [K10881]
NDUFB11 (104664585): NADH dehydrogenase [ubiquinone] 1 beta subcomplex subunit 11, mitochondrial [K11351]
NDUFA12 (104678588): NADH dehydrogenase [ubiquinone] 1 alpha subcomplex subunit 12 [K11352]
NDUFA13 (104680657): NADH dehydrogenase [ubiquinone] 1 alpha subcomplex subunit 13 [K11353]
SLC39A1 (104663513): solute carrier family 39 (zinc transporter), member 1/2/3 [K14709]
SLC39A3 (104665467): solute carrier family 39 (zinc transporter), member 1/2/3 [K14709]
SLC39A2 (104672619): solute carrier family 39 (zinc transporter), member 1/2/3 [K14709]
SLC39A4 (104671669): solute carrier family 39 (zinc transporter), member 4 [K14710]
SLC39A5 (104673684): solute carrier family 39 (zinc transporter), member 5 [K14711]
SLC39A6 (104661884): solute carrier family 39 (zinc transporter), member 6 [K14712]
SLC39A7 (104657980): solute carrier family 39 (zinc transporter), member 7 [K14713]
SLC39A8 (104662314): solute carrier family 39 (zinc transporter), member 8 [K14714]
SLC39A9 (104659639): solute carrier family 39 (zinc transporter), member 9 [K14715]
SLC39A10 (104672063): solute carrier family 39 (zinc transporter), member 10 [K14716]
SLC39A11 (104660027): solute carrier family 39 (zinc transporter), member 11 [K14717]
SLC39A13 (104668412): solute carrier family 39 (zinc transporter), member 13 [K14719]
SLC39A14 (104663965): solute carrier family 39 (zinc transporter), member 14 [K14720]
VDAC2 (104671883): voltage-dependent anion-selective channel protein 2 [K15040]
VDAC3 (104666042): voltage-dependent anion-selective channel protein 3 isoform X1 [K15041]
MCU (104669950): calcium uniporter protein, mitochondrial [K20858]
DUSP1 (104670131): dual specificity protein phosphatase 1 [K21278; EC 3.1.3.16, 3.1.3.48]
MFN1 (104670591): mitofusin-1 [K21356; EC 3.6.5.-]
SLC11A2 (104679680): natural resistance-associated macrophage protein 2 [K21398]
